Organism: Poecilia formosa. Proteins placed by automatic annotation (unreviewed entries).

Other members. Genes: ENSPFOG00000000261.2 (A0A087X397), ENSPFOG00000001507.2 (A0A087X6S2), ENSPFOG00000006567.1 (A0A087XLD7), ENSPFOG00000006900.2 (A0A087XMM7), ENSPFOG00000009110.1 (A0A087XTZ0)

Pathway: protein sumoylation (protein modification) in Poecilia formosa.
